Aromatic Compounds Degradation, B Ketoadipate pathway in Belliella pelovolcani DSM 46698
Subsystem of EMBL GEMs Belliella pelovolcani DSM 46698, a genome-scale metabolic model of Belliella pelovolcani DSM 46698. It holds 4 reactions and 1 gene.
The model file names no subsystems; reactions are grouped by the subsystem or pathway that their identifiers have in BiGG, VMH, KEGG or MetaCyc, so a group may be only a fragment of its pathway.

1. 3-oxoadipate enol-lactone hydrolase (OXOAEL), EC 3.1.1.24
   H2O + 5-Oxo-4,5-dihydrofuran-2-acetate => H+ + 3-Oxoadipate  (cytosol)
   Genes: WP_076502545.1

2. 3-oxoadipate CoA-transferase (3OADPCOAT), EC 2.8.3.6
   Succinyl-CoA + 3-Oxoadipate => 3-Oxoadipyl-CoA + Succinate  (cytosol)

3. Protocatechuate 3 4 dioxygenase (PCADYOX), EC 1.13.11.3
   O2 + 3,4-Dihydroxybenzoate => 2 H+ + Cis,cis-Butadiene-1,2,4-tricarboxylate  (cytosol)

4. MUCCY kt (MUCCY_kt), EC 5.5.1.2
   H+ + Cis,cis-Butadiene-1,2,4-tricarboxylate => 4-Carboxymuconolactone  (cytosol)